Organism: Homo sapiens
Evidence: text mining, prediction, high-throughput screens or automatic expansion of pathway diagrams; not curated as such by hand

Text-mined or predicted regulation:
Transcription factors without a cited paper, each regulates transcription of [this gene product]: BCL3, ELF1, NFYB, SIN3A, SP1 [ENCODE-proximal]; CTCF, ETS1, HNF4A, TFAP2C, VDR [PAZAR, DoRothEA confidence D]; E2F4, FOS [ENCODE-proximal, PAZAR, DoRothEA confidence D]; ELF5, IRF3, MYNN [ReMap, DoRothEA confidence D]; NFYA [ENCODE-proximal, ReMap, DoRothEA confidence D]; ZBED1 [JASPAR, ReMap, DoRothEA confidence C]

Intercellular roles and location: intracellular

Target: MTFR2
Identifier: Q6P444
Protein name: Mitochondrial fission regulator 2